Biotin biosynthesis in Lichenihabitans psoromatis PAMC 29148

Genome GCF_004323635.1 (Alphaproteobacteria); 5 of 8 orthologous groups present.

- UbiE, Ubiquinone/menaquinone biosynthesis C-methylase UbiE/MenG (COG2226): EY713_RS05370 (WP_131113906.1, 223 aa), EY713_RS06295 (WP_131114054.1, 293 aa), EY713_RS07070 (WP_131114190.1, 269 aa), EY713_RS08065 (WP_245572943.1, 373 aa), EY713_RS08880 (WP_131114475.1, 337 aa), EY713_RS11560 (WP_131114977.1, 258 aa), EY713_RS11830 (WP_131115076.1, 261 aa), EY713_RS16495 (WP_131119844.1, 222 aa), EY713_RS19405 (WP_131119966.1, 204 aa), EY713_RS19645 (WP_131119979.1, 212 aa), EY713_RS20385 (WP_131118648.1, 295 aa), EY713_RS22570 (WP_131120401.1, 1014 aa)
- CypX, Cytochrome P450 (COG2124; EC 1.14.14.46): EY713_RS01790 (WP_245572853.1, 474 aa), EY713_RS05640 (WP_131113948.1, 431 aa), EY713_RS09030 (WP_131114503.1, 441 aa), EY713_RS18350 (WP_207388201.1, 471 aa)
- BioF, 7-keto-8-aminopelargonate synthetase (COG0156; EC 2.3.1.47): EY713_RS02010 (WP_131113333.1, 411 aa), EY713_RS02190 (WP_245572858.1, 409 aa), EY713_RS19780 (WP_131118435.1, 400 aa)
- BioA, Adenosylmethionine-8-amino-7-oxononanoate aminotransferase (COG0161; EC 2.6.1.62): EY713_RS02965 (WP_131113489.1, 459 aa), EY713_RS04640 (WP_131113778.1, 458 aa), EY713_RS04740 (WP_131113796.1, 445 aa), EY713_RS09920 (WP_131114645.1, 462 aa)
- BirA2, Biotin-protein ligase (COG0340; EC 6.3.4.15): EY713_RS16700 (WP_131116930.1, 259 aa)
Not found in this genome: BioW (COG1424), BioD (COG0132), BioB (COG0502)
